Organism: Capsicum annuum
Source: MapMan bin assignment (PLAZA 5.0)

Genes assigned to this bin (1):
- CAN.G62.33

MapMan bin: Lipid metabolism > glycerolipid biosynthesis > phosphatidylethanolamine > mitochondrial phosphatidylserine decarboxylation pathway > phosphatidylserine decarboxylase
Identifier: 5.2.4.3.3
Parent bin: Lipid metabolism > glycerolipid biosynthesis > phosphatidylethanolamine > mitochondrial phosphatidylserine decarboxylation pathway
